UDP-N-acetyl-alpha-D-glucosamine biosynthesis in Nocardia stercoris

Class: Nucleotide-sugar biosynthesis. Proteins placed by automatic annotation (unreviewed entries).

Sub-pathway: UDP-N-acetyl-alpha-D-glucosamine from N-acetyl-alpha-D-glucosamine 1-phosphate
Step 1 of 1: UDP-N-acetylglucosamine diphosphorylase (EC 2.7.7.23); glucosamine-1-phosphate N-acetyltransferase (EC 2.3.1.157). Genes: glmU (EBN03_00375, A0A3M2LBE9)
  N-acetyl-alpha-D-glucosamine 1-phosphate + UTP + H(+) = UDP-N-acetyl-alpha-D-glucosamine + diphosphate [RHEA:13509]
  alpha-D-glucosamine 1-phosphate + acetyl-CoA = N-acetyl-alpha-D-glucosamine 1-phosphate + CoA + H(+) [RHEA:13725]
